# Toluene degradation - Stutzerimonas chloritidismutans
KEGG pathway pchl00623
Organism: Stutzerimonas chloritidismutans (Prokaryotes > Bacteria > other Gammaproteobacteria > Stutzerimonas)
Derived from the reference map by orthology, which does not show that the pathway is active here.
Only part of this genome's gene assignments is listed here.
Class: Metabolism > Xenobiotics biodegradation and metabolism

## Reactions
4-Methylcatechol => 3-Methyl-cis,cis-hexadienedioate. 4-Methylcatechol + Oxygen <=> 3-Methyl-cis,cis-hexadienedioate (R05299, EC 1.13.11.1). Catalysed by catechol 1,2-dioxygenase: catA (LLJ08_12910).
3-Methyl-cis,cis-hexadienedioate => 4-Methylmuconolactone. 4-Methylmuconolactone <=> 3-Methyl-cis,cis-hexadienedioate (R05300, EC 5.5.1.1). Catalysed by muconate cycloisomerase: LLJ08_12920.
3-Methyl-cis,cis-hexadienedioate <=> 3-Methylmuconolactone (R09229, EC 5.5.1.1). Catalysed by muconate cycloisomerase: LLJ08_12920.
3-Chloro-2-methyldienelactone => 3-Chloro-2-methylmaleylacetate. 3-Chloro-2-methyldienelactone + H2O <=> 3-Chloro-2-methylmaleylacetate (R09220, EC 3.1.1.45). Catalysed by carboxymethylenebutenolidase: LLJ08_05920.
2-Chloro-5-methyl-cis-dienelactone => 2-Chloro-5-methylmaleylacetate. 2-Chloro-5-methyl-cis-dienelactone + H2O <=> 2-Chloro-5-methylmaleylacetate (R09222, EC 3.1.1.45). Catalysed by carboxymethylenebutenolidase: LLJ08_05920.
